AGORA2 Dorea longicatena ERR1022383: Ubiquinone and other terpenoid-quinone biosynthesis
Organism: Dorea longicatena ERR1022383
15 reactions and 1 gene.

1. Chorismate pyruvate lyase (CHRPL), EC 4.1.3.40
   chorismate → 4-hydroxybenzoate + Pyruvate  (cytosol)

2. Hydroxybenzoate octaprenyltransferase (HBZOPT), EC 2.5.1.39
   4-hydroxybenzoate + all-trans-Octaprenyl diphosphate → 3-Octaprenyl-4-hydroxybenzoate + Diphosphate  (cytosol)

3. Octaprenyl-hydroxybenzoate decarboxylase (OPHBDC), EC 4.1.1.-
   3-Octaprenyl-4-hydroxybenzoate + H+ → 2-Octaprenylphenol + CO2  (cytosol)

4. 2-Octaprenylphenol hydroxylase (anaerobic) (OPHHX3)
   2-Octaprenylphenol + 2 ATP + 3 H2O + NAD+ → 2-Octaprenyl-6-hydroxyphenol + 2 ADP + 3 H+ + NADH + 2 phosphate  (cytosol)

5. 2-octaprenyl-6-hydroxyphenol methylase (OHPHM), EC 2.1.1.222, 2.1.1.64
   2-Octaprenyl-6-hydroxyphenol + S-Adenosyl-L-methionine → 2-Octaprenyl-6-methoxyphenol + S-Adenosyl-L-homocysteine + H+  (cytosol)

6. 2-octaprenyl-6-methoxyphenol hydroxylase (anaerobic) (OMPHHX3), EC 1.14.13.-
   2-Octaprenyl-6-methoxyphenol + 2 ATP + 3 H2O + NAD+ → 2-Octaprenyl-6-methoxy-1,4-benzoquinol + 2 ADP + 3 H+ + NADH + 2 phosphate  (cytosol)

7. 2-Octaprenyl-6-methoxy-benzoquinol methylase (OMBZLM), EC 2.1.1.201
   2-Octaprenyl-6-methoxy-1,4-benzoquinol + S-Adenosyl-L-methionine → 2-Octaprenyl-3-methyl-6-methoxy- 1,4-benzoquinol + S-Adenosyl-L-homocysteine + H+  (cytosol)

8. 2-Octaprenyl-3-methyl-6-methoxy-1,4-benzoquinol hydroxylase (anaerobic) (OMMBLHX3), EC 1.14.13.-
   2-Octaprenyl-3-methyl-6-methoxy- 1,4-benzoquinol + 2 ATP + 3 H2O + NAD+ → 2-Octaprenyl-3-methyl-5-hydroxy-6-methoxy-1,4-benzoquinol + 2 ADP + 3 H+ + NADH + 2 phosphate  (cytosol)

9. 3-Dimethylubiquinonol 3-methyltransferase (DMQMT), EC 2.1.1.64
   2-Octaprenyl-3-methyl-5-hydroxy-6-methoxy-1,4-benzoquinol + S-Adenosyl-L-methionine → S-Adenosyl-L-homocysteine + H+ + Ubiquinol-8  (cytosol)

10. S-adenosylmethione:2-demthylmenaquinone methyltransferase (menaquinone 7), reversed (AMMQT7rev), EC 2.1.1.163
   S-Adenosyl-L-homocysteine + H+ + Menaquinone 7 → 2-Demethylmenaquinone 7 + S-Adenosyl-L-methionine  (cytosol)

11. 1,4-dihydroxy-2-naphthoate polyprenyltransferase (DHNAOT7), EC 2.5.1.74
   2-Demethylmenaquinone 7 + CO2 + NADH + Diphosphate → 1,4-Dihydroxy-2-naphthoate + all-trans-Heptaprenyl diphosphate + NAD+  (cytosol)

12. 1,4-dihydroxy-2-naphthoate octaprenyltransferase (DHNAOT4), EC 2.5.1.74
   1,4-Dihydroxy-2-naphthoate + H+ + all-trans-Octaprenyl diphosphate → 2-Demethylmenaquinol 8 + CO2 + Diphosphate  (cytosol)

13. S-adenosylmethione:2-demthylmenaquinole methyltransferase (menaquinone 8) (AMMQLT8), EC 2.1.1.163
   2-Demethylmenaquinol 8 + S-Adenosyl-L-methionine → S-Adenosyl-L-homocysteine + H+ + Menaquinol 8  (cytosol)

14. 2-heptaprenyl-1,4-naphthoquinone methyltransferase (EC 2.1.1.163) (PHYQS), EC 2.1.1.-
   S-Adenosyl-L-methionine + Demethylphylloquinone ⇌ S-Adenosyl-L-homocysteine + H+ + phylloquinone  (cytosol)
   Genes: ERR1022383.contigs.RAST.CDS.6889

15. S-adenosylmethione:2-demthylmenaquinone methyltransferase (menaquinone 8) (AMMQT8)
   2-Demethylmenaquinone 8 + S-Adenosyl-L-methionine → S-Adenosyl-L-homocysteine + H+ + Menaquinone 8  (cytosol)
   Genes: ERR1022383.contigs.RAST.CDS.6889